MapMan bin: DNA damage response > base excision repair (BER) > methyladenine-DNA glycosylase (MAG)
Species: Eragrostis curvula
Database: MapMan bin assignment (PLAZA 5.0)
Identifier: 14.5.3
Parent bin: DNA damage response > base excision repair (BER)

Genes assigned to this bin (1):
- EJB05_20286
